Organism: Epichloe festucae Fl1. Proteins placed by automatic annotation (unreviewed entries).

Member: glycine hydroxymethyltransferase (EC 2.1.2.1). Genes: CBS2 (C2857_007321, A0A7S9KQN2), C2857_001584 (A0A7U3PZW4)
  (6R)-5,10-methylene-5,6,7,8-tetrahydrofolate + glycine + H2O = (6S)-5,6,7,8-tetrahydrofolate + L-serine [RHEA:15481]
Member: formate--tetrahydrofolate ligase (EC 6.3.4.3). Genes: C2857_007264 (A0A7S9KQL0)
  (6S)-5,6,7,8-tetrahydrofolate + formate + ATP = (6R)-10-formyltetrahydrofolate + ADP + phosphate [RHEA:20221]
Other members. Genes: C2857_000844 (A0A7U3Q191)

Pathway: tetrahydrofolate interconversion (one-carbon metabolism) in Epichloe festucae Fl1.
